Organism: Flavihumibacter solisilvae. Proteins placed by automatic annotation (unreviewed entries).

Member: dTDP-4-dehydrorhamnose 3,5-epimerase (EC 5.1.3.13). Genes: OI18_05040 (A0A0C1IN20)
  dTDP-4-dehydro-6-deoxy-alpha-D-glucose = dTDP-4-dehydro-beta-L-rhamnose [RHEA:16969]
Member: dTDP-4-dehydrorhamnose reductase (EC 1.1.1.133). Genes: OI18_05045 (A0A0C1L7S1)
  dTDP-beta-L-rhamnose + NADP(+) = dTDP-4-dehydro-beta-L-rhamnose + NADPH + H(+) [RHEA:21796]
Other members. Genes: OI18_17865 (A0A0C1ISB9)

Pathway: dTDP-L-rhamnose biosynthesis (carbohydrate biosynthesis) in Flavihumibacter solisilvae.
